A KEGG organism pathway
Organism: Curtobacterium flaccumfaciens pv. flaccumfaciens P990 (Prokaryotes > Bacteria > Actinomycetota > Curtobacterium)
Derived from the reference map by orthology, which does not show that the pathway is active here.

[Reactions]
  7-Methyl-3-oxo-6-octenoyl-CoA => 5-Methylhex-4-enoyl-CoA. 7-Methyl-3-oxo-6-octenoyl-CoA + CoA <=> 5-Methylhex-4-enoyl-CoA + Acetyl-CoA (R08091, EC 2.3.1.16). Catalysed by acetyl-CoA acyltransferase: GBG65_16400.
  5-Methyl-3-oxo-4-hexenoyl-CoA => 3-Methylcrotonyl-CoA. 5-Methyl-3-oxo-4-hexenoyl-CoA + CoA <=> 3-Methylcrotonyl-CoA + Acetyl-CoA (R08095, EC 2.3.1.16). Catalysed by acetyl-CoA acyltransferase: GBG65_16400.

This pathway is Pinene, camphor and geraniol degradation - Curtobacterium flaccumfaciens pv. flaccumfaciens P990.
KEGG pathway cqf00907
Class: Metabolism > Metabolism of terpenoids and polyketides
